AMP biosynthesis via de novo pathway in Tessaracoccus lapidicaptus

Class: Purine metabolism. Proteins placed by automatic annotation (unreviewed entries).

Sub-pathway: AMP from IMP
Step 1 of 2: adenylosuccinate synthase (EC 6.3.4.4). Genes: purA (BCR15_09985, A0A1C0AHN7)
  IMP + L-aspartate + GTP = N(6)-(1,2-dicarboxyethyl)-AMP + GDP + phosphate + 2 H(+) [RHEA:15753]
Step 2 of 2: adenylosuccinate lyase (EC 4.3.2.2). Genes: BCR15_09945 (A0A1C0AHI1)
  (2S)-2-[5-amino-1-(5-phospho-beta-D-ribosyl)imidazole-4-carboxamido]succinate = 5-amino-1-(5-phospho-beta-D-ribosyl)imidazole-4-carboxamide + fumarate [RHEA:23920]
  N(6)-(1,2-dicarboxyethyl)-AMP = fumarate + AMP [RHEA:16853]
